Nucleotides in Marinobacter adhaerens HP15
Subsystem of EMBL GEMs Marinobacter adhaerens HP15, a genome-scale metabolic model of Marinobacter adhaerens HP15. It holds 3 reactions and 3 genes.
The model file names no subsystems; reactions are grouped by the subsystem or pathway that their identifiers have in BiGG, VMH, KEGG or MetaCyc, so a group may be only a fragment of its pathway.

1. Adenylate kinase (CPK1)
   CMP + CTP <-> 2 CDP  (cytosol)
   Genes: adk

2. Adenylate kinase (CYTK2_1)
   CTP + DCMP <-> CDP + DCDP  (cytosol)
   Genes: adk

3. Sulfate adenylyltransferase (SADT), EC 2.7.7.4
   ATP + H+ + Sulfate -> Adenosine 5'-phosphosulfate + Diphosphate  (cytosol)
   Genes: cysD and cysN